# Protein homeostasis > ubiquitin-proteasome system > membrane-associated protein degradation > ER-associated protein degradation (ERAD) > delivery to proteasome > ubiquitin shuttling factor (DSK2)

Organism: Micromonas commoda
Source: MapMan bin assignment (PLAZA 5.0)

Genes assigned to this bin (1):
- MCO09G084

Identifier: 19.2.4.2.4.3
Parent bin: Protein homeostasis > ubiquitin-proteasome system > membrane-associated protein degradation > ER-associated protein degradation (ERAD) > delivery to proteasome
